A KEGG organism pathway
Organism: Latilactobacillus sakei subsp. sakei (Prokaryotes > Bacteria > Bacilli > Latilactobacillus)
Projected from a reference pathway through KEGG orthologs, so not all of it need apply to this organism.

Genes
- tagO (LCA_0490): Undecaprenyl-phosphate N-acetyl-glucosaminyl transferase [K02851; EC 2.7.8.33, 2.7.8.35]

This pathway is O-Antigen repeat unit biosynthesis - Latilactobacillus sakei subsp. sakei.
KEGG pathway lsa00542
Class: Metabolism > Glycan biosynthesis and metabolism
